Assembly of pre-replication complex

Organism: Salvia hispanica
Source: Plant Reactome R-SHI-9640882

Inferred computationally, by protein orthology, from the curated rice pathway; names of forms and residue numbers follow that pathway's proteins.

Parent pathway: G1/S transition

Steps (the source gives no order; links and order are inferred where one step's product is used by another):

(1) Binding of ORC at replication origin
Equation: ATP + ORC1-6 + origin of replication -> Origin of replication:ORC1-6
Location: nucleoplasm
Where:
  ORC1-6 = complex of g28311, g5994, g5967, g37361, Homologues of ORC5, g39009
  Homologues of ORC5 = any of g32765, g5435
  Origin of replication:ORC1-6 = complex of ORC1-6, origin of replication
Next: step 2

(2) Recruitment of Cdc6 and CDT1
Equation: g23878 + Homologues of CDC6 + Origin of replication:ORC1-6 -> ORC:origin:CDT1:Cdc6
Location: nucleoplasm
Where:
  Homologues of CDC6 = any of g14787, g23583
  ORC:origin:CDT1:Cdc6 = complex of g23878, Homologues of CDC6, Origin of replication:ORC1-6
Next: step 3

(3) Loading of MCM2-7
Equation: MCM2-7 + ATP + ORC:origin:CDT1:Cdc6 -> ADP + Pre-RC + g23878
Location: nucleoplasm
Where:
  MCM2-7 = complex of g16022, Homologues of MCM3, Homologues of MCM4, Homologues of MCM5, g24244, Homologues of MCM7
  Homologues of MCM3 = any of g13630, g33131
  Homologues of MCM4 = any of g22848, g15481
  Homologues of MCM5 = any of g31981, g43204
  Homologues of MCM7 = any of g39919, g16340
  Pre-RC = complex of 2 MCM2-7, ORC1-6, Homologues of CDC6
Next: step 2
Leads on, in another pathway, to: Displacement of CDC6 from pre-replication complex (in Activation of pre-replication complex); MCM2-7 mediated fork unwinding (in DNA replication Initiation)

Participating genes (20): g13630, g14787, g15481, g16022, g16340, g22848, g23583, g23878, g24244, g28311, g31981, g32765, g33131, g37361, g39009, g39919, g43204, g5435, g5967, g5994